A KEGG organism pathway
Organism: Halomonas aestuarii (Prokaryotes > Bacteria > other Gammaproteobacteria > Halomonas)
Projected from a reference pathway through KEGG orthologs, so not all of it need apply to this organism.

Reaction sequence 1:
(1) L-Glutamate => gamma-L-Glutamyl-L-cysteine. ATP + L-Glutamate + L-Cysteine <=> ADP + Orthophosphate + gamma-L-Glutamyl-L-cysteine (R00894, EC 6.3.2.2). Catalysed by glutamate---cysteine ligase: BOX17_03475.
(2) gamma-L-Glutamyl-L-cysteine => Glutathione. ATP + gamma-L-Glutamyl-L-cysteine + Glycine <=> ADP + Orthophosphate + Glutathione (R00497, EC 6.3.2.3). Catalysed by glutathione synthase: BOX17_08110.

Further reactions:
- 5-Oxoproline => L-Glutamate. ATP + 5-Oxoproline + 2 H2O <=> ADP + Orthophosphate + L-Glutamate (R00251, EC 3.5.2.9). Catalysed by 5-oxoprolinase (ATP-hydrolysing) subunit A: BOX17_13550, BOX17_15100; 5-oxoprolinase (ATP-hydrolysing) subunit C: BOX17_13540.
- NADPH + Glutathione disulfide => NADP+ + Glutathione. 2 Glutathione + NADP+ <=> Glutathione disulfide + NADPH + H+ (R00115, EC 1.8.1.7). Catalysed by glutathione reductase (NADPH): BOX17_15525.
- Glutathione => Glutathione disulfide. Hydrogen peroxide + 2 Glutathione <=> Glutathione disulfide + 2 H2O (R00274, EC 1.11.1.9). Catalysed by glutathione peroxidase: BOX17_05260.
- Glutathione => Cys-Gly + L-Glutamate. Glutathione + H2O <=> Cys-Gly + L-Glutamate (R00494, EC 3.4.19.13). Catalysed by gamma-glutamyltranspeptidase / glutathione hydrolase: BOX17_02890.
- Cys-Gly => Glycine + L-Cysteine. Cys-Gly + H2O <=> L-Cysteine + Glycine (R00899, EC 3.4.11.1, 3.4.11.2, 3.4.13.-). Catalysed by leucyl aminopeptidase: BOX17_05555; aminopeptidase N: BOX17_03085; dipeptidase D: BOX17_06130.
- Glutathione + L-Amino acid => (5-L-Glutamyl)-L-amino acid + Cys-Gly. Glutathione + L-Amino acid <=> Cys-Gly + (5-L-Glutamyl)-L-amino acid (R01262, EC 2.3.2.2). Catalysed by gamma-glutamyltranspeptidase / glutathione hydrolase: BOX17_02890.
- RX + Glutathione => R-S-Glutathione. RX + Glutathione <=> Halide + R-S-Glutathione (R03522, EC 2.5.1.18). Catalysed by glutathione S-transferase: BOX17_00375, BOX17_13615, BOX17_00855, BOX17_08180.
- R-S-Glutathione => R-S-Cysteinylglycine + L-Glutamate. R-S-Glutathione + H2O <=> R-S-Cysteinylglycine + L-Glutamate (R03916, EC 2.3.2.2). Catalysed by gamma-glutamyltranspeptidase / glutathione hydrolase: BOX17_02890.
- R-S-Cysteinylglycine => S-Substituted L-cysteine + Glycine. R-S-Cysteinylglycine + H2O <=> S-Substituted L-cysteine + Glycine (R04951, EC 3.4.11.1, 3.4.11.2, 3.4.13.-). Catalysed by leucyl aminopeptidase: BOX17_05555; aminopeptidase N: BOX17_03085; dipeptidase D: BOX17_06130.
- Glutathione <=> Cys-Gly + 5-Oxoproline (R11861, EC 4.3.2.7). Catalysed by glutathione-specific gamma-glutamylcyclotransferase: BOX17_11750.
- Glutathione => Glutathione disulfide. 2 Glutathione + ROOH <=> Glutathione disulfide + H2O + ROH (R12578, EC 1.11.1.27). Catalysed by glutaredoxin/glutathione-dependent peroxiredoxin: BOX17_05510, BOX17_11870.
- NADP+ => NADPH. Isocitrate + NADP+ <=> 2-Oxoglutarate + CO2 + NADPH + H+ (R00267, EC 1.1.1.42). Catalysed by isocitrate dehydrogenase: BOX17_12790, BOX17_12795, BOX17_11735.
- NADP+ => NADPH. beta-D-Glucose 6-phosphate + NADP+ <=> D-Glucono-1,5-lactone 6-phosphate + NADPH + H+ (R02736, EC 1.1.1.363, 1.1.1.49). Catalysed by glucose-6-phosphate 1-dehydrogenase: BOX17_03905.

This pathway is Glutathione metabolism - Halomonas aestuarii.
KEGG pathway hsi00480
Class: Metabolism > Metabolism of other amino acids

Modules complete in this genome:
- Glutathione biosynthesis, glutamate => glutathione (M00118)
